A KEGG organism pathway
Organism: Xanthomonas perforans (Prokaryotes > Bacteria > other Gammaproteobacteria > Xanthomonas)
Derived from the reference map by orthology, which does not show that the pathway is active here.

Genes
- BJD13_08700: endonuclease III [K10773; EC 3.2.2.-, 4.2.99.18]
- BJD13_19800: uracil-DNA glycosylase [K03648; EC 3.2.2.27]
- BJD13_03710: A/G-specific adenine glycosylase [K03575; EC 3.2.2.31]
- BJD13_04290: 3-methyladenine DNA glycosylase [K03652; EC 3.2.2.21]
- BJD13_17530: DNA-formamidopyrimidine glycosylase [K10563; EC 3.2.2.23, 4.2.99.18]
- BJD13_13680: endonuclease [K05522; EC 3.2.2.-, 4.2.99.18]
- BJD13_10495: DNA-3-methyladenine glycosylase [K01247; EC 3.2.2.21]
- BJD13_02500: DNA methylase [K13529; EC 3.2.2.21]
- BJD13_02045: DNA-3-methyladenine glycosylase [K01246; EC 3.2.2.20]
- BJD13_04980: 3-methyladenine DNA glycosylase [K01246; EC 3.2.2.20]
- BJD13_20630: uracil-DNA glycosylase [K21929; EC 3.2.2.27]
- BJD13_18150: exodeoxyribonuclease III [K01142; EC 3.1.11.2]
- BJD13_19450: exodeoxyribonuclease III [K01142; EC 3.1.11.2]
- BJD13_06160: exodeoxyribonuclease III [K01142; EC 3.1.11.2]
- BJD13_18500: DNA polymerase I [K02335; EC 2.7.7.7]
- BJD13_00980: hypothetical protein [K07462; EC 3.1.-.-]
- BJD13_07015: single-stranded-DNA-specific exonuclease RecJ [K07462; EC 3.1.-.-]
- BJD13_08455: DNA ligase (NAD(+)) LigA [K01972; EC 6.5.1.2]

This pathway is Base excision repair - Xanthomonas perforans.
KEGG pathway xpe03410
Class: Genetic Information Processing > Replication and repair
